Methylerythritol phosphate pathway

Organism: Cynara cardunculus var. scolymus
Source: Plant Reactome R-CCD-1119464; GO: isopentenyl diphosphate biosynthetic process, methylerythritol phosphate pathway (GO:0019288)

Inferred computationally, by protein orthology, from the curated rice pathway; names of forms and residue numbers follow that pathway's proteins.

Parent pathway: Cofactor biosyntheses

Steps, following the curated links (steps without a link are placed after those that make their inputs):

1. 1-deoxy-D-xylulose-5-phosphate synthase
Inputs: GA3P + PYR
Outputs: 1-deoxy-D-xylulose 5-phosphate + CO2
Location: plastid stroma
Enzyme or catalyst: 1-deoxy-D-xylulose-5-phosphate synthase, 1-deoxy-D-xylulose-5-phosphate synthase activity (EC 2.2.1.7)
Where:
  GA3P = D-glyceraldehyde 3-phosphate(2-)
  PYR = pyruvate
  1-deoxy-D-xylulose-5-phosphate synthase = any of Ccrd_006587, Ccrd_025080

2. 2-C-methyl-D-erythritol-4-phosphate+NADP+->1-deoxy-D-xylulose 5-phosphate+NADPH
Inputs: 1-deoxy-D-xylulose 5-phosphate + NADPH
Outputs: 2-C-methyl-D-erythritol-4-phosphate + NADP+
Location: plastid stroma
Enzyme or catalyst: Homologues of 1-deoxy-D-xylulose 5-phosphate reductoisomerase (LOC_OS01G01710.1), 1-deoxy-D-xylulose-5-phosphate reductoisomerase activity (EC 1.1.1.267)
Where:
  2-C-methyl-D-erythritol-4-phosphate = 2-C-methyl-D-erythritol 4-(dihydrogen phosphate)
  Homologues of 1-deoxy-D-xylulose 5-phosphate reductoisomerase (LOC_OS01G01710.1) = any of Ccrd_015312, Ccrd_022851
Follows, from another pathway: 1-deoxy-D-xylulose-5-phosphate synthase (in Pyridoxal 5'-phosphate biosynthesis)
Next: step 3

3. 2-C-methyl-D-erythritol 4-phosphate cytidylyltransferase
Inputs: 2-C-methyl-D-erythritol-4-phosphate + CTP
Outputs: 4-(cytidine 5'-diphospho)-2-C-methyl-D-erythritol + PPi
Location: plastid stroma
Enzyme or catalyst: Ccrd_020022, 2-C-methyl-D-erythritol 4-phosphate cytidylyltransferase activity (EC 2.7.7.60)
Where:
  4-(cytidine 5'-diphospho)-2-C-methyl-D-erythritol = 4-CDP-2-C-methyl-D-erythritol
Next: step 4

4. 4-(cytidine 5'-diphospho)-2-C-methyl-D-erythritol kinase
Inputs: 4-(cytidine 5'-diphospho)-2-C-methyl-D-erythritol + ATP
Outputs: 2-phospho-4-(cytidine 5'-diphospho)-2-C-methyl-D-erythritol + ADP
Location: plastid stroma
Enzyme or catalyst: Ccrd_013606, 4-(cytidine 5'-diphospho)-2-C-methyl-D-erythritol kinase activity (EC 2.7.1.148)
Where:
  2-phospho-4-(cytidine 5'-diphospho)-2-C-methyl-D-erythritol = 4-CDP-2-C-methyl-D-erythritol 2-phosphate
Next: step 5

5. 2-C-methyl-D-erythritol 2,4-cyclodiphosphate synthase
Inputs: 2-phospho-4-(cytidine 5'-diphospho)-2-C-methyl-D-erythritol
Outputs: 2-C-methyl-D-erythritol-2,4-cyclodiphosphate + cytidine 5'-monophosphate
Location: plastid stroma
Enzyme or catalyst: 2-C-methyl-D-erythritol 2,4-cyclodiphosphate synthase., 2-C-methyl-D-erythritol 2,4-cyclodiphosphate synthase activity (EC 4.6.1.12)
Where:
  2-C-methyl-D-erythritol-2,4-cyclodiphosphate = 2-C-methyl-D-erythritol 2,4-cyclic diphosphate
  2-C-methyl-D-erythritol 2,4-cyclodiphosphate synthase. = any of Ccrd_006130, Homologues of eukaryotic aspartyl protease domain containing protein (LOC_OS07G40260.1)
  Homologues of eukaryotic aspartyl protease domain containing protein (LOC_OS07G40260.1) = any of Ccrd_005489, Ccrd_012666
Next: step 6

6. 1-hydroxy-2-methyl-2-(E)-butenyl 4-diphosphate+H2O+a protein disulfide->2-C-methyl-D-erythritol-2,4-cyclodiphosphate+a protein dithiol
Inputs: 2-C-methyl-D-erythritol-2,4-cyclodiphosphate + a protein dithiol
Outputs: 1-hydroxy-2-methyl-2-(E)-butenyl 4-diphosphate + a protein disulfide + H2O
Location: plastid stroma
Enzyme or catalyst: Ccrd_012263, oxidoreductase activity, acting on CH or CH2 groups, disulfide as acceptor (EC 1.17.4)
Where:
  a protein dithiol = protein dithiol
  1-hydroxy-2-methyl-2-(E)-butenyl 4-diphosphate = (2E)-4-hydroxy-3-methylbut-2-en-1-yl diphosphate
  a protein disulfide = protein disulfide

7. 1-hydroxy-2-methyl-2-(E)-butenyl 4-diphosphate+NAD(P)H+H+->delta3-isopentenyl-PP+NAD(P)++H2O
Inputs: 1-hydroxy-2-methyl-2-(E)-butenyl 4-diphosphate + NAD(P)H + H+
Outputs: IPPP + H2O + NAD(P)+
Location: plastid stroma
Enzyme or catalyst: Ccrd_019744, 4-hydroxy-3-methylbut-2-enyl diphosphate reductase activity (EC 1.17.7.4)
Where:
  NAD(P)H = any of NADH, NADPH
  IPPP = isopentenyl diphosphate(3-)
  NAD(P)+ = any of NAD+, NADP+
Next: step 8
Leads on, in another pathway, to: isopentenyl-diphosphate delta-isomerase (in Mevalonate pathway)

8. Isopentenyl-diphosphate delta-isomerase
Inputs: IPPP
Outputs: DMAPP
Location: plastid stroma
Where:
  DMAPP = prenyl diphosphate
Follows, from another pathway: diphosphomevalonate decarboxylase (in Mevalonate pathway)

9. 1-hydroxy-2-methyl-2-(E)-butenyl 4-diphosphate+NAD(P)H+H+->dimethylallyl-PP+NAD(P)++H2O
Inputs: 1-hydroxy-2-methyl-2-(E)-butenyl 4-diphosphate + NAD(P)H + H+
Outputs: DMAPP + NAD(P)+ + H2O
Location: plastid stroma
Enzyme or catalyst: Ccrd_019744, 4-hydroxy-3-methylbut-2-enyl diphosphate reductase activity (EC 1.17.7.4)

Members (11): Ccrd_005489, Ccrd_006130, Ccrd_006587, Ccrd_012263, Ccrd_012666, Ccrd_013606, Ccrd_015312, Ccrd_019744, Ccrd_020022, Ccrd_022851, Ccrd_025080